Citrate cycle (TCA cycle) - Natrarchaeobaculum aegyptiacum
KEGG pathway naj00020
Organism: Natrarchaeobaculum aegyptiacum (Prokaryotes > Archaea > Methanobacteriota > Natrarchaeobaculum)
Projected from a reference pathway through KEGG orthologs, so not all of it need apply to this organism.
Class: Metabolism > Carbohydrate metabolism

The citrate cycle (TCA cycle, Krebs cycle) is an important aerobic pathway for the final steps of the oxidation of carbohydrates and fatty acids. The cycle starts with acetyl-CoA, the activated form of acetate, derived from glycolysis and pyruvate oxidation for carbohydrates and from beta oxidation of fatty acids. The two-carbon acetyl group in acetyl-CoA is transferred to the four-carbon compound of oxaloacetate to form the six-carbon compound of citrate. In a series of reactions two carbons in citrate are oxidized to CO2 and the reaction pathway supplies NADH for use in the oxidative phosphorylation and other metabolic processes. The pathway also supplies important precursor metabolites including 2-oxoglutarate. At the end of the cycle the remaining four-carbon part is transformed back to oxaloacetate. According to the genome sequence data, many organisms seem to lack genes for the full cycle, but contain genes for specific segments.

Citrate cycle (TCA cycle, Krebs cycle) (module M00009, complete in this genome):
(1) Acetyl-CoA + Oxaloacetate <=> Citrate. Citrate + CoA <=> Acetyl-CoA + H2O + Oxaloacetate (R00351, EC 2.3.3.1, 2.3.3.5). Catalysed by citrate synthase: B1756_13090.
(2) Citrate <=> Isocitrate. Citrate <=> cis-Aconitate + H2O (R01325, EC 4.2.1.3). Catalysed by aconitate hydratase: B1756_18150. Then: Isocitrate <=> cis-Aconitate + H2O (R01900, EC 4.2.1.3). Catalysed by aconitate hydratase: B1756_18150. Alternatively: Citrate <=> Isocitrate (R01324, EC 4.2.1.3). Catalysed by aconitate hydratase: B1756_18150.
(3) Isocitrate => 2-Oxoglutarate. Isocitrate + NADP+ <=> Oxalosuccinate + NADPH + H+ (R01899, EC 1.1.1.42). Catalysed by isocitrate dehydrogenase: B1756_14680. Then: Oxalosuccinate <=> 2-Oxoglutarate + CO2 (R00268, EC 1.1.1.42). Catalysed by isocitrate dehydrogenase: B1756_14680. Alternatively: Isocitrate + NADP+ <=> 2-Oxoglutarate + CO2 + NADPH + H+ (R00267, EC 1.1.1.42). Catalysed by isocitrate dehydrogenase: B1756_14680.
(4) 2-Oxoglutarate + Enzyme N6-(lipoyl)lysine => [Dihydrolipoyllysine-residue succinyltransferase] S-succinyldihydrolipoyllysine. Reaction R00621 then R03316 or R01700. No gene is listed for this step.
(5) [Dihydrolipoyllysine-residue succinyltransferase] S-succinyldihydrolipoyllysine <=> Succinyl-CoA + Enzyme N6-(dihydrolipoyl)lysine. Reaction R02570. No gene is listed for this step.
(6) Enzyme N6-(dihydrolipoyl)lysine <=> Enzyme N6-(lipoyl)lysine. Enzyme N6-(dihydrolipoyl)lysine + NAD+ <=> Enzyme N6-(lipoyl)lysine + NADH + H+ (R07618, EC 1.8.1.4). Catalysed by dihydrolipoyl dehydrogenase: B1756_09250, B1756_15615.
- Alternative to steps 4-5: 2-Oxoglutarate <=> Succinyl-CoA. 2 Reduced ferredoxin + Succinyl-CoA + CO2 + 2 H+ <=> 2 Oxidized ferredoxin + 2-Oxoglutarate + CoA (R01197, EC 1.2.7.11, 1.2.7.3). Catalysed by 2-oxoglutarate/2-oxoacid ferredoxin oxidoreductase subunit alpha: B1756_01690; 2-oxoglutarate/2-oxoacid ferredoxin oxidoreductase subunit beta: B1756_01685.
(7) Succinyl-CoA <=> Succinate. ATP + Succinate + CoA <=> ADP + Orthophosphate + Succinyl-CoA (R00405, EC 6.2.1.5). Catalysed by succinyl-CoA synthetase alpha subunit: B1756_14790; succinyl-CoA synthetase beta subunit: B1756_14795.
(8) Succinate <=> Fumarate. Quinone + Succinate <=> Hydroquinone + Fumarate (R02164, EC 1.3.5.1). Catalysed by succinate dehydrogenase flavoprotein subunit: B1756_02980; succinate dehydrogenase iron-sulfur subunit: B1756_02975; succinate dehydrogenase cytochrome b subunit: B1756_02965; succinate dehydrogenase membrane anchor subunit: B1756_02970.
(9) Fumarate <=> (S)-Malate. (S)-Malate <=> Fumarate + H2O (R01082, EC 4.2.1.2). Catalysed by fumarate hydratase, class II: aspA (B1756_18805).
(10) (S)-Malate <=> Oxaloacetate. (S)-Malate + NAD+ <=> Oxaloacetate + NADH + H+ (R00342, EC 1.1.1.37). Catalysed by malate dehydrogenase: B1756_08360.

Pyruvate oxidation, pyruvate => acetyl-CoA (module M00307, complete in this genome):
(1) Pyruvate + Thiamin diphosphate => 2-(alpha-Hydroxyethyl)thiamine diphosphate. Pyruvate + Thiamin diphosphate <=> 2-(alpha-Hydroxyethyl)thiamine diphosphate + CO2 (R00014, EC 1.2.4.1). Catalysed by pyruvate dehydrogenase E1 component subunit alpha: B1756_14110, B1756_09235, B1756_15605; pyruvate dehydrogenase E1 component subunit beta: B1756_15610, B1756_09240.
(2) 2-(alpha-Hydroxyethyl)thiamine diphosphate + Enzyme N6-(lipoyl)lysine <=> [Dihydrolipoyllysine-residue acetyltransferase] S-acetyldihydrolipoyllysine + Thiamin diphosphate (R03270, EC 1.2.4.1). Catalysed by pyruvate dehydrogenase E1 component subunit alpha: B1756_14110, B1756_09235, B1756_15605; pyruvate dehydrogenase E1 component subunit beta: B1756_15610, B1756_09240.
(3) [Dihydrolipoyllysine-residue acetyltransferase] S-acetyldihydrolipoyllysine <=> Acetyl-CoA + Enzyme N6-(dihydrolipoyl)lysine. Acetyl-CoA + Enzyme N6-(dihydrolipoyl)lysine <=> CoA + [Dihydrolipoyllysine-residue acetyltransferase] S-acetyldihydrolipoyllysine (R02569, EC 2.3.1.12). Catalysed by pyruvate dehydrogenase E2 component (dihydrolipoyllysine-residue acetyltransferase): B1756_15620, B1756_09245.
- Alternative to steps 1-3: Pyruvate => Acetyl-CoA. Pyruvate + CoA + NAD+ <=> Acetyl-CoA + CO2 + NADH + H+ (R00209, EC 1.2.1.104). Catalysed by pyruvate dehydrogenase E1 component subunit alpha: B1756_14110, B1756_09235, B1756_15605; pyruvate dehydrogenase E1 component subunit beta: B1756_15610, B1756_09240; dihydrolipoyl dehydrogenase: B1756_09250, B1756_15615; pyruvate dehydrogenase E2 component (dihydrolipoyllysine-residue acetyltransferase): B1756_15620, B1756_09245. Alternatively: 2 Reduced ferredoxin + Acetyl-CoA + CO2 + 2 H+ <=> 2 Oxidized ferredoxin + Pyruvate + CoA (R01196, EC 1.2.7.1, 1.2.7.11). Catalysed by pyruvate ferredoxin oxidoreductase alpha subunit: B1756_17480; pyruvate ferredoxin oxidoreductase beta subunit: B1756_17475; 2-oxoglutarate/2-oxoacid ferredoxin oxidoreductase subunit alpha: B1756_01690; 2-oxoglutarate/2-oxoacid ferredoxin oxidoreductase subunit beta: B1756_01685.
(4) Enzyme N6-(dihydrolipoyl)lysine <=> Enzyme N6-(lipoyl)lysine. Reaction R07618 (B1756_09250, B1756_15615), as in step 6 of module M00009.

Further reactions:
- Oxaloacetate => Phosphoenolpyruvate. ATP + Oxaloacetate <=> ADP + Phosphoenolpyruvate + CO2 (R00341, EC 4.1.1.49). Catalysed by phosphoenolpyruvate carboxykinase (ATP): B1756_16585.

Compounds on the reference map, across all species:
Pyruvate; Acetyl-CoA; 2-Oxoglutarate; Oxaloacetate; Succinate; Thiamin diphosphate; Phosphoenolpyruvate; Succinyl-CoA; Fumarate; (S)-Malate; Citrate; Isocitrate; cis-Aconitate; 2-(alpha-Hydroxyethyl)thiamine diphosphate; Oxalosuccinate; 3-Carboxy-1-hydroxypropyl-ThPP; Enzyme N6-(lipoyl)lysine; Enzyme N6-(dihydrolipoyl)lysine; [Dihydrolipoyllysine-residue succinyltransferase] S-succinyldihydrolipoyllysine; [Dihydrolipoyllysine-residue acetyltransferase] S-acetyldihydrolipoyllysine

Modules complete in this genome:
- Citrate cycle, first carbon oxidation, oxaloacetate => 2-oxoglutarate (M00010)
- Citrate cycle, second carbon oxidation, 2-oxoglutarate => oxaloacetate (M00011)
- Gluconeogenesis, oxaloacetate => fructose-6P (M00003)
- Citrate cycle (TCA cycle, Krebs cycle) (M00009)
- Methylaspartate cycle (M00740)
- Pyruvate oxidation, pyruvate => acetyl-CoA (M00307)

Related pathways:
- Glycolysis / Gluconeogenesis; Ascorbate and aldarate metabolism; Fatty acid biosynthesis; Fatty acid degradation; Oxidative phosphorylation; Arginine biosynthesis; Alanine, aspartate and glutamate metabolism; Valine, leucine and isoleucine degradation; Tyrosine metabolism; D-Amino acid metabolism; Glyoxylate and dicarboxylate metabolism
